MapMan bin: Chromatin organisation > post-translational histone modification > histone deacetylation > HD1 histone deacetylase family > class-I histone deacetylase activities > HDA9-PWR deacetylation complex > deacetylase component HDA9
Species: Miscanthus sinensis
Database: MapMan bin assignment (PLAZA 5.0)
Identifier: 12.3.2.1.1.1.1
Parent bin: Chromatin organisation > post-translational histone modification > histone deacetylation > HD1 histone deacetylase family > class-I histone deacetylase activities > HDA9-PWR deacetylation complex

Genes assigned to this bin (1):
- Misin12G068600
